Organism: Phytohabitans rumicis. Proteins placed by automatic annotation (unreviewed entries).

Sub-pathway: (S)-dihydroorotate from bicarbonate
Step 1 of 3: carbamoyl-phosphate synthase (glutamine-hydrolyzing) (EC 6.3.5.5); glutaminase (EC 3.5.1.2). Genes: carA (Prum_016620, A0A6V8KX97)
  hydrogencarbonate + L-glutamine + 2 ATP + H2O = carbamoyl phosphate + L-glutamate + 2 ADP + phosphate + 2 H(+) [RHEA:18633]
  L-glutamine + H2O = L-glutamate + NH4(+) [RHEA:15889]
Step 1 of 3: carbamoyl-phosphate synthase (glutamine-hydrolyzing) (EC 6.3.5.5); carbamoyl-phosphate synthase (ammonia) (EC 6.3.4.16). Genes: carB (Prum_016610, A0A6V8L096)
  hydrogencarbonate + L-glutamine + 2 ATP + H2O = carbamoyl phosphate + L-glutamate + 2 ADP + phosphate + 2 H(+) [RHEA:18633]
  hydrogencarbonate + NH4(+) + 2 ATP = carbamoyl phosphate + 2 ADP + phosphate + 2 H(+) [RHEA:18029]
Step 2 of 3: aspartate carbamoyltransferase (EC 2.1.3.2). Genes: pyrB (Prum_016650, A0A6V8KSA7)
  carbamoyl phosphate + L-aspartate = N-carbamoyl-L-aspartate + phosphate + H(+) [RHEA:20013]

Sub-pathway: orotate from (S)-dihydroorotate (quinone route)
Step 1 of 1: dihydroorotate dehydrogenase (quinone) (EC 1.3.5.2). Genes: pyrD (Prum_016600, A0A6V8KZ81)
  (S)-dihydroorotate + a quinone = orotate + a quinol [RHEA:30187]

Sub-pathway: UMP from orotate
Step 1 of 2: orotate phosphoribosyltransferase (EC 2.4.2.10). Genes: pyrE (Prum_040810, A0A6V8L717)
  orotidine 5'-phosphate + diphosphate = orotate + 5-phospho-alpha-D-ribose 1-diphosphate [RHEA:10380]
Step 2 of 2: orotidine-5'-phosphate decarboxylase (EC 4.1.1.23). Genes: pyrF (Prum_016580, A0A6V8L1N4)
  orotidine 5'-phosphate + H(+) = UMP + CO2 [RHEA:11596]

Pathway: UMP biosynthesis via de novo pathway (pyrimidine metabolism) in Phytohabitans rumicis.
